A KEGG organism pathway
Organism: Sulfuricaulis limicola (Prokaryotes > Bacteria > other Gammaproteobacteria > Sulfuricaulis)
Genes are placed on KEGG's reference pathway by orthology. The organism may not use every step.

Genes:
SCL_2754: AMP-dependent synthetase [K01897; EC 6.2.1.3]
SCL_0424: alanine--glyoxylate aminotransferase [K00830; EC 2.6.1.44, 2.6.1.45, 2.6.1.51]
SCL_1971: isocitrate dehydrogenase [K00031; EC 1.1.1.42]
SCL_1771: superoxide dismutase [K04564; EC 1.15.1.1]

The pathway described above: Peroxisome - Sulfuricaulis limicola
KEGG pathway slim04146
Class: Cellular Processes > Transport and catabolism

Peroxisomes are essential organelles that play a key role in redox signalling and lipid homeostasis. They contribute to many crucial metabolic processes such as fatty acid oxidation, biosynthesis of ether lipids and free radical detoxification. The biogenesis of peroxisomes starts with the early peroxins PEX3, PEX16 and PEX19 and proceeds via several steps. The import of membrane proteins into peroxisomes needs PEX19 for recognition, targeting and insertion via docking at PEX3. Matrix proteins in the cytosol are recognized by peroxisomal targeting signals (PTS) and transported to the docking complex at the peroxisomal membrane. Peroxisomes' deficiencies lead to severe and often fatal inherited peroxisomal disorders (PD). PDs are usually classified in two groups. The first group is disorders of peroxisome biogenesis which include Zellweger syndrome, and the second group is single peroxisomal enzyme deficiencies.
